Organism: Glycine max
Source: MapMan bin assignment (PLAZA 5.0)

Genes assigned to this bin (2):
- LOC100819488 (DNA polymerase epsilon subunit 3)
- LOC100306382 (uncharacterized LOC100306382)

MapMan bin: Cell cycle organisation > DNA replication > elongation > DNA polymerase epsilon complex > non-catalytic component Dpb4
Identifier: 13.2.3.3.3
Parent bin: Cell cycle organisation > DNA replication > elongation > DNA polymerase epsilon complex
